A KEGG organism pathway
Organism: Aquirufa antheringensis (Prokaryotes > Bacteria > Bacteroidota > Aquirufa)
Derived from the reference map by orthology, which does not show that the pathway is active here.

## Reaction sequence 1 (genes listed for only part of it)
Step 1: Tetrahydrofolate <=> 5,10-Methylenetetrahydrofolate. 5,10-Methylenetetrahydrofolate + Glycine + H2O <=> Tetrahydrofolate + L-Serine (R00945, EC 2.1.2.1). Catalysed by glycine hydroxymethyltransferase: G9X63_01370.
Step 2: 5,10-Methylenetetrahydrofolate <=> 5,10-Methenyltetrahydrofolate. 5,10-Methylenetetrahydrofolate + NADP+ <=> 5,10-Methenyltetrahydrofolate + NADPH (R01220, EC 1.5.1.5). Catalysed by methylenetetrahydrofolate dehydrogenase (NADP+) / methenyltetrahydrofolate cyclohydrolase: G9X63_09980.
Step 3: 5,10-Methenyltetrahydrofolate <=> 10-Formyltetrahydrofolate. 5,10-Methenyltetrahydrofolate + H2O <=> 10-Formyltetrahydrofolate + H+ (R01655, EC 3.5.4.9). Catalysed by methylenetetrahydrofolate dehydrogenase (NADP+) / methenyltetrahydrofolate cyclohydrolase: G9X63_09980.
Step 4: 10-Formyltetrahydrofolate <=> Tetrahydrofolate. Reaction R00943. No gene is listed for this step.

## Further reactions
  5-Methyltetrahydrofolate <=> Tetrahydrofolate. 5-Methyltetrahydrofolate + L-Homocysteine <=> Tetrahydrofolate + L-Methionine (R00946, EC 2.1.1.13). Catalysed by 5-methyltetrahydrofolate--homocysteine methyltransferase: metH (G9X63_09040).
  Tetrahydrofolate <=> 5,10-Methylenetetrahydrofolate. [Protein]-S8-aminomethyldihydrolipoyllysine + Tetrahydrofolate <=> Dihydrolipoylprotein + 5,10-Methylenetetrahydrofolate + Ammonia (R04125, EC 2.1.2.10). Catalysed by glycine cleavage system T protein (aminomethyltransferase): gcvT (G9X63_05785).
  5,10-Methylenetetrahydrofolate <=> Dihydrofolate. dUMP + 5,10-Methylenetetrahydrofolate <=> Dihydrofolate + dTMP (R02101, EC 2.1.1.45). Catalysed by thymidylate synthase: G9X63_00435.
  Dihydrofolate <=> Tetrahydrofolate. Tetrahydrofolate + NAD+ <=> Dihydrofolate + NADH + H+ (R00936, EC 1.5.1.3). Catalysed by dihydrofolate reductase: G9X63_01655.
  Dihydrofolate <=> Tetrahydrofolate. Tetrahydrofolate + NADP+ <=> Dihydrofolate + NADPH + H+ (R00939, EC 1.5.1.3). Catalysed by dihydrofolate reductase: G9X63_01655.
  5,10-Methylenetetrahydrofolate => 5-Methyltetrahydrofolate. 5-Methyltetrahydrofolate + NAD+ <=> 5,10-Methylenetetrahydrofolate + NADH + H+ (R07168, EC 1.5.1.54). Catalysed by methylenetetrahydrofolate reductase (NADH): metF (G9X63_09045).
  5,10-Methenyltetrahydrofolate => Folinic acid. Folinic acid <=> 5,10-Methenyltetrahydrofolate + H2O (R02300, EC 2.1.2.10). Catalysed by glycine cleavage system T protein (aminomethyltransferase): gcvT.
  5,10-Methenyltetrahydrofolate => Tetrahydrofolate. 5'-Phosphoribosylglycinamide + 5,10-Methenyltetrahydrofolate + H2O <=> 5'-Phosphoribosyl-N-formylglycinamide + Tetrahydrofolate (R04326, EC 2.1.2.2). Catalysed by phosphoribosylglycinamide formyltransferase 1: G9X63_01695.
  10-Formyltetrahydrofolate => Tetrahydrofolate. 10-Formyltetrahydrofolate + H2O <=> Formate + Tetrahydrofolate (R00944, EC 3.5.1.10). Catalysed by formyltetrahydrofolate deformylase: purU (G9X63_01870).
  10-Formyltetrahydrofolate => Tetrahydrofolate. L-Methionyl-tRNA + 10-Formyltetrahydrofolate <=> Tetrahydrofolate + N-Formylmethionyl-tRNA (R03940, EC 2.1.2.9). Catalysed by methionyl-tRNA formyltransferase: G9X63_01830.
  10-Formyltetrahydrofolate <=> Tetrahydrofolate. 10-Formyltetrahydrofolate + 5'-Phosphoribosylglycinamide <=> Tetrahydrofolate + 5'-Phosphoribosyl-N-formylglycinamide (R04325, EC 2.1.2.2). Catalysed by phosphoribosylglycinamide formyltransferase 1: G9X63_01695.
  10-Formyltetrahydrofolate <=> Tetrahydrofolate. 10-Formyltetrahydrofolate + 1-(5'-Phosphoribosyl)-5-amino-4-imidazolecarboxamide <=> Tetrahydrofolate + 1-(5'-Phosphoribosyl)-5-formamido-4-imidazolecarboxamide (R04560, EC 2.1.2.3). Catalysed by phosphoribosylaminoimidazolecarboxamide formyltransferase / IMP cyclohydrolase: purH (G9X63_08175).
  Folate => Tetrahydrofolate. Tetrahydrofolate + 2 NAD+ <=> Folate + 2 NADH + 2 H+ (R00937, EC 1.5.1.3). Catalysed by dihydrofolate reductase: G9X63_01655.
  Folate => Tetrahydrofolate. Tetrahydrofolate + 2 NADP+ <=> Folate + 2 NADPH + 2 H+ (R00940, EC 1.5.1.3). Catalysed by dihydrofolate reductase: G9X63_01655.
  Folate <=> Dihydrofolate. Dihydrofolate + NAD+ <=> Folate + NADH + H+ (R02235, EC 1.5.1.3). Catalysed by dihydrofolate reductase: G9X63_01655.
  Folate <=> Dihydrofolate. Dihydrofolate + NADP+ <=> Folate + NADPH + H+ (R02236, EC 1.5.1.3). Catalysed by dihydrofolate reductase: G9X63_01655.

This pathway is One carbon pool by folate - Aquirufa antheringensis.
KEGG pathway aanh00670
Class: Metabolism > Metabolism of cofactors and vitamins

## Modules complete in this genome
  Glycine cleavage system (M00621)
